A KEGG organism pathway
Organism: Seonamhaeicola sp. S2-3 (Prokaryotes > Bacteria > Bacteroidota > Seonamhaeicola)
Genes are placed on KEGG's reference pathway by orthology. The organism may not use every step.

Reactions:
di-trans,poly-cis-Undecaprenyl diphosphate => di-trans,poly-cis-Undecaprenyl phosphate. di-trans,poly-cis-Undecaprenyl diphosphate + H2O <=> di-trans,poly-cis-Undecaprenyl phosphate + Orthophosphate (R05627, EC 3.6.1.27). Catalysed by undecaprenyl-diphosphatase: BWZ22_05080; undecaprenyl-diphosphatase: BWZ22_00205.

This pathway is Teichoic acid biosynthesis - Seonamhaeicola sp. S2-3.
KEGG pathway seon00552
Class: Metabolism > Glycan biosynthesis and metabolism
